MapMan bin: External stimuli response > temperature > CRPK cold-responsive protein kinase
Species: Arabidopsis thaliana
Database: MapMan bin assignment (Mercator4 X4, Ensembl Plants 39)
Identifier: 26.3.5
Parent bin: External stimuli response > temperature

Genes assigned to this bin (1):
- AT1G16670 (Protein kinase superfamily protein)
